Tyrosine metabolism in Streptococcus gallolyticus subsp gallolyticus ATCC BAA 2069
Subsystem of AGORA2 Streptococcus gallolyticus subsp gallolyticus ATCC BAA 2069, a genome-scale metabolic model of Streptococcus gallolyticus subsp gallolyticus ATCC BAA 2069, version 2.01. It holds 5 reactions and 17 genes.

- 3,4-Dihydroxymandelaldehyde + H+ + NADH ⇌ 3,4-Dihydroxyphenylethyleneglycol + NAD+ in the cytosol. 3, 4-Dihydroxyphenylethyleneglycol:NAD+ Oxidoreductase (EC 1.1.1.1), encoded by FOC63_RS03345 [WP_009855117.1] or SGGBAA2069_RS09645 or SGGBAA2069_RS01390 or WP_013642842.1.
- NAD+ + Prephenate → 3-(4-hydroxyphenyl)pyruvate + CO2 + NADH in the cytosol. prephenate dehydrogenase (EC 1.3.1.12), encoded by 990317.3.1334_15.peg.
- 2-Oxoglutarate + L-tyrosine ⇌ 3-(4-hydroxyphenyl)pyruvate + L-glutamate in the cytosol. Tyrosine Transaminase (EC 2.6.1.1, 2.6.1.5, 2.6.1.57, 2.6.1.9), encoded by 990317.3.1409_21.peg or 990317.3.1490_20.peg or 990317.3.1506_21.peg or 990317.3.20_18.peg or 990317.3.818_20.peg or 990317.3.855_21.peg.
- NADP+ + Prephenate → 3-(4-hydroxyphenyl)pyruvate + CO2 + NADPH in the cytosol. PrephenateNADP+ oxidoreductase(decarboxylating) (EC 1.3.1.13), encoded by SGGBAA2069_RS06995 or FOC63_RS11070 [WP_009854451.1].
- ATP + H+ + Protein tyrosine ⇌ Protein Tyrosine Phosphate + ADP in the cytosol. ATP:[protein]-L-tyrosine O-phosphotransferase (receptor-type), encoded by FOC63_RS09730 [WP_009854192.1] or WP_013643450.1 or WP_039695025.1 or WP_013642828.1.

Genes: FOC63_RS03345, SGGBAA2069_RS09645, SGGBAA2069_RS01390, WP_013642842.1, 990317.3.1334_15.peg, SGGBAA2069_RS06995, FOC63_RS11070, FOC63_RS09730, WP_013643450.1, WP_039695025.1, WP_013642828.1, 990317.3.1409_21.peg, 990317.3.1490_20.peg, 990317.3.1506_21.peg, 990317.3.20_18.peg, 990317.3.818_20.peg, 990317.3.855_21.peg